Coenzyme metabolism > tetrahydrofolate metabolism > pterin biosynthesis
Erigeron canadensis, MapMan bin assignment (PLAZA 5.0)

Identifier: 7.5.2
Parent bin: Coenzyme metabolism > tetrahydrofolate metabolism
Child terms with annotated genes: Coenzyme metabolism > tetrahydrofolate metabolism > pterin biosynthesis > GTP-cyclohydrolase (GCH1) (1); Coenzyme metabolism > tetrahydrofolate metabolism > pterin biosynthesis > Nudix-type hydrolase (2); Coenzyme metabolism > tetrahydrofolate metabolism > pterin biosynthesis > dihydroneopterin aldolase (2)

Coenzyme metabolism > tetrahydrofolate metabolism > pterin biosynthesis > GTP-cyclohydrolase (GCH1) (1):
ECA248G3375

Coenzyme metabolism > tetrahydrofolate metabolism > pterin biosynthesis > Nudix-type hydrolase (2):
ECA234G2024, ECA233G1907

Coenzyme metabolism > tetrahydrofolate metabolism > pterin biosynthesis > dihydroneopterin aldolase (2):
ECA232G3477, ECA233G2913
